Clusters of the STRING functional association network
Organism: Strongylocentrotus purpuratus
Each line gives the genes, then the name.

W4Y172_STRPU, W4Y4B7_STRPU, W4YCD6_STRPU, W4YTE9_STRPU, W4Z0P9_STRPU -> RecQ zinc-binding, and Topoisomerases, DnaG-type primases, OLD family nucleases and RecR proteins
W4X9Z0_STRPU, W4XBA8_STRPU, W4XBB6_STRPU, W4XEU5_STRPU, W4XIK5_STRPU, W4XKC8_STRPU, W4XKM2_STRPU, W4XKS1_STRPU, W4XMK9_STRPU, W4XPP1_STRPU, W4XPR3_STRPU, W4XQ14_STRPU, W4XS48_STRPU, W4XST3_STRPU, W4XVJ3_STRPU, W4XZB4_STRPU, W4XZK2_STRPU, W4Y1Z0_STRPU, W4Y4N1_STRPU, W4Y5K4_STRPU, W4Y737_STRPU, W4Y834_STRPU, W4YC40_STRPU, W4YEU8_STRPU, W4YG99_STRPU, W4YIP7_STRPU, W4YL30_STRPU, W4YNY7_STRPU, W4YR22_STRPU, W4YRP1_STRPU, W4YS37_STRPU, W4YSL9_STRPU, W4YTZ5_STRPU, W4YV00_STRPU, W4Z9H7_STRPU, W4ZB34_STRPU, W4ZCQ7_STRPU, W4ZDH6_STRPU, W4ZDS3_STRPU, W4ZDT2_STRPU, W4ZEY4_STRPU, W4ZFB2_STRPU, W4ZFU9_STRPU, W4ZHF4_STRPU, W4ZIL1_STRPU, W4ZIS9_STRPU, W4ZK72_STRPU -> Mixed, incl. SCP / Tpx-1 / Ag5 / PR-1 / Sc7 family of extracellular domains., and Neurotrophin signaling pathway
W4XKC8_STRPU, W4XMK9_STRPU, W4XPP1_STRPU, W4XPR3_STRPU, W4XQ14_STRPU, W4XVJ3_STRPU, W4XZB4_STRPU, W4XZK2_STRPU, W4Y1Z0_STRPU, W4Y737_STRPU, W4Y834_STRPU, W4YEU8_STRPU, W4YG99_STRPU, W4YL30_STRPU, W4YTZ5_STRPU, W4ZB34_STRPU, W4ZCQ7_STRPU, W4ZDH6_STRPU, W4ZDS3_STRPU, W4ZDT2_STRPU, W4ZEY4_STRPU, W4ZFB2_STRPU, W4ZFU9_STRPU, W4ZHF4_STRPU, W4ZIL1_STRPU, W4ZK72_STRPU -> SCP / Tpx-1 / Ag5 / PR-1 / Sc7 family of extracellular domains., and Collagen receptor activity
W4XKC8_STRPU, W4XPP1_STRPU, W4XPR3_STRPU, W4XQ14_STRPU, W4XZB4_STRPU, W4XZK2_STRPU, W4Y1Z0_STRPU, W4Y737_STRPU, W4Y834_STRPU, W4YEU8_STRPU, W4YG99_STRPU, W4ZB34_STRPU, W4ZCQ7_STRPU, W4ZDS3_STRPU, W4ZDT2_STRPU, W4ZFB2_STRPU, W4ZFU9_STRPU, W4ZHF4_STRPU, W4ZIL1_STRPU -> SCP / Tpx-1 / Ag5 / PR-1 / Sc7 family of extracellular domains., and Neuronal ribonucleoprotein granule
W4XKC8_STRPU, W4XPP1_STRPU, W4XPR3_STRPU, W4XQ14_STRPU, W4XZB4_STRPU, W4Y737_STRPU, W4ZCQ7_STRPU, W4ZDT2_STRPU, W4ZFU9_STRPU, W4ZIL1_STRPU -> SCP / Tpx-1 / Ag5 / PR-1 / Sc7 family of extracellular domains.
W4XKC8_STRPU, W4XPP1_STRPU, W4XPR3_STRPU, W4ZDT2_STRPU, W4ZFU9_STRPU -> SCP / Tpx-1 / Ag5 / PR-1 / Sc7 family of extracellular domains.
W4YEU8_STRPU, W4YG99_STRPU, W4ZB34_STRPU, W4ZDS3_STRPU, W4ZHF4_STRPU -> Mixed, incl. Neuronal ribonucleoprotein granule, and Negative regulation of microtubule depolymerization
W4XMK9_STRPU, W4YTZ5_STRPU, W4ZDH6_STRPU, W4ZEY4_STRPU, W4ZK72_STRPU -> Mixed, incl. Collagen receptor activity, and Negative regulation of organ growth
W4X9Z0_STRPU, W4XBA8_STRPU, W4XBB6_STRPU, W4XEU5_STRPU, W4XIK5_STRPU, W4XKM2_STRPU, W4XKS1_STRPU, W4XS48_STRPU, W4XST3_STRPU, W4Y4N1_STRPU, W4Y5K4_STRPU, W4YC40_STRPU, W4YIP7_STRPU, W4YNY7_STRPU, W4YR22_STRPU, W4YRP1_STRPU, W4YS37_STRPU, W4YSL9_STRPU, W4YV00_STRPU, W4Z9H7_STRPU, W4ZIS9_STRPU -> Mixed, incl. Neurotrophin signaling pathway, and Lanthionine synthetase C-like protein
W4XBB6_STRPU, W4XEU5_STRPU, W4XIK5_STRPU, W4XKS1_STRPU, W4XST3_STRPU, W4Y4N1_STRPU, W4YC40_STRPU, W4YR22_STRPU, W4YRP1_STRPU, W4YS37_STRPU, W4ZIS9_STRPU -> Mixed, incl. Lanthionine synthetase C-like protein, and Negative regulation of stress granule assembly
W4XBB6_STRPU, W4XST3_STRPU, W4Y4N1_STRPU, W4YR22_STRPU, W4YS37_STRPU -> Negative regulation of stress granule assembly, and TMPIT-like protein
W4XEU5_STRPU, W4XIK5_STRPU, W4XKS1_STRPU, W4YRP1_STRPU, W4ZIS9_STRPU -> Mixed, incl. WW domain-binding protein 1, and Lanthionine synthetase C-like protein
W4X9Z0_STRPU, W4XBA8_STRPU, W4XKM2_STRPU, W4XS48_STRPU, W4Y5K4_STRPU, W4YIP7_STRPU, W4YNY7_STRPU, W4YSL9_STRPU, W4YV00_STRPU, W4Z9H7_STRPU -> Mixed, incl. Neurotrophin signaling pathway, and Negative regulation of ERAD pathway
W4XKM2_STRPU, W4YIP7_STRPU, W4YNY7_STRPU, W4YSL9_STRPU, W4YV00_STRPU -> KAP family P-loop domain, and Neurotrophin signaling pathway
W4X9R1_STRPU, W4X9Y9_STRPU, W4XA74_STRPU, W4XCZ7_STRPU, W4XHD1_STRPU, W4XIP2_STRPU, W4XKE9_STRPU, W4XKT9_STRPU, W4XLJ0_STRPU, W4XNR2_STRPU, W4XP85_STRPU, W4XR65_STRPU, W4XS42_STRPU, W4XSB5_STRPU, W4XVL8_STRPU, W4XW26_STRPU, W4XX68_STRPU, W4XYI3_STRPU, W4XZ52_STRPU, W4XZV5_STRPU, W4Y0K4_STRPU, W4Y2A3_STRPU, W4Y385_STRPU, W4Y3E3_STRPU, W4Y4G1_STRPU, W4Y6B9_STRPU, W4Y730_STRPU, W4Y9X8_STRPU, W4YCV1_STRPU, W4YES3_STRPU, W4YEV3_STRPU, W4YFH6_STRPU, W4YI14_STRPU, W4YJV6_STRPU, W4YWL4_STRPU, W4Z1F1_STRPU, W4Z424_STRPU, W4Z7J8_STRPU, W4Z8V0_STRPU, W4Z928_STRPU, W4ZBU7_STRPU, W4ZC43_STRPU, W4ZC61_STRPU, W4ZFE4_STRPU, W4ZH20_STRPU, W4ZHT1_STRPU, W4ZK11_STRPU -> Mixed, incl. SCF-dependent proteasomal ubiquitin-dependent protein catabolic process, and Regulation of axon guidance
W4X9R1_STRPU, W4X9Y9_STRPU, W4XA74_STRPU, W4XCZ7_STRPU, W4XHD1_STRPU, W4XKE9_STRPU, W4XLJ0_STRPU, W4XNR2_STRPU, W4XP85_STRPU, W4XR65_STRPU, W4XS42_STRPU, W4XSB5_STRPU, W4XVL8_STRPU, W4XW26_STRPU, W4XX68_STRPU, W4XZ52_STRPU, W4Y2A3_STRPU, W4Y730_STRPU, W4YCV1_STRPU, W4YFH6_STRPU, W4YI14_STRPU, W4Z1F1_STRPU, W4Z424_STRPU, W4ZBU7_STRPU -> Mixed, incl. Regulation of axon guidance, and C-terminal region of Mon2 protein
W4XA74_STRPU, W4XCZ7_STRPU, W4XP85_STRPU, W4XS42_STRPU, W4XVL8_STRPU, W4XZ52_STRPU, W4Y730_STRPU, W4YCV1_STRPU, W4YFH6_STRPU, W4Z1F1_STRPU, W4Z424_STRPU -> Mixed, incl. C-terminal region of Mon2 protein, and Presynaptic endocytosis
W4XA74_STRPU, W4Y730_STRPU, W4YFH6_STRPU, W4Z1F1_STRPU, W4Z424_STRPU -> C-terminal region of Mon2 protein, and Cytoskeletal regulatory protein binding
W4XCZ7_STRPU, W4XP85_STRPU, W4XS42_STRPU, W4XVL8_STRPU, W4XZ52_STRPU -> Presynaptic endocytosis, and Adenosine-deaminase (editase) domain
W4X9R1_STRPU, W4X9Y9_STRPU, W4XKE9_STRPU, W4XLJ0_STRPU, W4XR65_STRPU, W4XSB5_STRPU, W4XW26_STRPU, W4XX68_STRPU, W4Y2A3_STRPU, W4YI14_STRPU, W4ZBU7_STRPU -> Mixed, incl. Regulation of axon guidance, and Polymerase switching
W4X9R1_STRPU, W4XLJ0_STRPU, W4XR65_STRPU, W4XSB5_STRPU, W4XX68_STRPU, W4Y2A3_STRPU -> Regulation of axon guidance, and SPRY domain
W4XIP2_STRPU, W4XKT9_STRPU, W4XYI3_STRPU, W4XZV5_STRPU, W4Y0K4_STRPU, W4Y385_STRPU, W4Y3E3_STRPU, W4Y4G1_STRPU, W4Y6B9_STRPU, W4Y9X8_STRPU, W4YES3_STRPU, W4YEV3_STRPU, W4YJV6_STRPU, W4YWL4_STRPU, W4Z7J8_STRPU, W4Z8V0_STRPU, W4Z928_STRPU, W4ZC43_STRPU, W4ZC61_STRPU, W4ZFE4_STRPU, W4ZH20_STRPU, W4ZHT1_STRPU, W4ZK11_STRPU -> SCF-dependent proteasomal ubiquitin-dependent protein catabolic process, and Nucleotide metabolism
W4XIP2_STRPU, W4XKT9_STRPU, W4Y0K4_STRPU, W4Y6B9_STRPU, W4Y9X8_STRPU, W4YES3_STRPU, W4YEV3_STRPU, W4YWL4_STRPU, W4Z7J8_STRPU, W4Z928_STRPU, W4ZC61_STRPU, W4ZH20_STRPU, W4ZHT1_STRPU -> Mixed, incl. Phosphatidylinositol 3-kinase binding, and Nucleotide metabolism
W4XIP2_STRPU, W4Y6B9_STRPU, W4YES3_STRPU, W4YWL4_STRPU, W4Z928_STRPU, W4ZHT1_STRPU -> Mixed, incl. Leucine-rich repeat - CC (cysteine-containing) subfamily, and Protein prenyltransferase alpha subunit repeat
W4XYI3_STRPU, W4XZV5_STRPU, W4Y385_STRPU, W4Y3E3_STRPU, W4Y4G1_STRPU, W4YJV6_STRPU, W4Z8V0_STRPU, W4ZC43_STRPU, W4ZFE4_STRPU, W4ZK11_STRPU -> Regulation of synaptonemal complex assembly, and A Receptor for Ubiquitination Targets
W4XYI3_STRPU, W4XZV5_STRPU, W4Y385_STRPU, W4ZC43_STRPU, W4ZFE4_STRPU -> Regulation of synaptonemal complex assembly, and F-box associated region
W4Y3E3_STRPU, W4Y4G1_STRPU, W4YJV6_STRPU, W4Z8V0_STRPU, W4ZK11_STRPU -> A Receptor for Ubiquitination Targets
W4X9Q8_STRPU, W4X9T7_STRPU, W4XB14_STRPU, W4XJ65_STRPU, W4XM51_STRPU, W4XQM4_STRPU, W4XSN5_STRPU, W4XTX0_STRPU, W4Y3B3_STRPU, W4Y3K7_STRPU, W4Y6U9_STRPU, W4YHR2_STRPU, W4YJE3_STRPU, W4YML7_STRPU, W4YXA9_STRPU, W4YXB0_STRPU, W4YY64_STRPU, W4Z5Y4_STRPU, W4ZEK4_STRPU, W4ZFG9_STRPU, W4ZKG6_STRPU -> Mixed, incl. Dimethylargininase activity, and Ornithine transport
W4X9Q8_STRPU, W4X9T7_STRPU, W4XJ65_STRPU, W4XM51_STRPU, W4Y3B3_STRPU, W4Y3K7_STRPU, W4Y6U9_STRPU, W4YJE3_STRPU, W4YY64_STRPU, W4Z5Y4_STRPU, W4ZEK4_STRPU, W4ZKG6_STRPU -> Mostly uncharacterized, incl. Ornithine transport, and Positive regulation of CREB transcription factor activity
W4XJ65_STRPU, W4Y3K7_STRPU, W4YY64_STRPU, W4Z5Y4_STRPU, W4ZKG6_STRPU -> Mixed, incl. Ornithine transport, and Kazal type serine protease inhibitors
W4XB14_STRPU, W4XQM4_STRPU, W4XSN5_STRPU, W4YHR2_STRPU, W4YML7_STRPU, W4YXB0_STRPU, W4ZFG9_STRPU -> Mixed, incl. Dimethylargininase activity, and The RING-variant domain is a C4HC3 zinc-finger like motif found in a number of cellular and viral proteins. Some of these proteins have been shown both in vivo and in vitro to have ubiquitin E3 ligase activity.
W4X9H0_STRPU, W4XCJ5_STRPU, W4XFW8_STRPU, W4XFW9_STRPU, W4XLN7_STRPU, W4XZ50_STRPU, W4Y5M1_STRPU, W4Y7G3_STRPU, W4YJC7_STRPU, W4YVN2_STRPU, W4YW61_STRPU, W4Z5C9_STRPU, W4ZKQ1_STRPU -> impB/mucB/samB family, and Zeta DNA polymerase complex
W4XBE2_STRPU, W4XEN4_STRPU, W4XFJ9_STRPU, W4XFK9_STRPU, W4XH36_STRPU, W4XH38_STRPU, W4XIZ4_STRPU, W4XJQ3_STRPU, W4XKX9_STRPU, W4XML4_STRPU, W4XPH4_STRPU, W4XPT0_STRPU, W4XQR4_STRPU, W4XR12_STRPU, W4XSI1_STRPU, W4XSS0_STRPU, W4XTV2_STRPU, W4XUF0_STRPU, W4XUT8_STRPU, W4XX04_STRPU, W4XXD3_STRPU, W4Y6B8_STRPU, W4Y6Z6_STRPU, W4Y7J1_STRPU, W4Y9Q7_STRPU, W4YB12_STRPU, W4YBL7_STRPU, W4YF68_STRPU, W4YG49_STRPU, W4YK28_STRPU, W4YK75_STRPU, W4YKD7_STRPU, W4YPW4_STRPU, W4YS72_STRPU, W4YSI7_STRPU, W4YSL0_STRPU, W4YUK6_STRPU, W4YWC5_STRPU, W4YYA5_STRPU, W4YZ53_STRPU, W4Z2S5_STRPU, W4Z2S6_STRPU, W4Z5H9_STRPU, W4Z5I0_STRPU, W4Z6I2_STRPU, W4ZD85_STRPU, W4ZDB4_STRPU, W4ZDB5_STRPU, W4ZFS6_STRPU -> Mixed, incl. RNA-directed RNA polymerase complex, and Endoribonuclease XendoU
W4XBE2_STRPU, W4XFJ9_STRPU, W4XFK9_STRPU, W4XH36_STRPU, W4XH38_STRPU, W4XIZ4_STRPU, W4XJQ3_STRPU, W4XKX9_STRPU, W4XML4_STRPU, W4XPH4_STRPU, W4XPT0_STRPU, W4XQR4_STRPU, W4XR12_STRPU, W4XSI1_STRPU, W4XSS0_STRPU, W4XTV2_STRPU, W4XUF0_STRPU, W4XUT8_STRPU, W4XX04_STRPU, W4XXD3_STRPU, W4Y6B8_STRPU, W4Y6Z6_STRPU, W4Y7J1_STRPU, W4Y9Q7_STRPU, W4YB12_STRPU, W4YF68_STRPU, W4YG49_STRPU, W4YK28_STRPU, W4YK75_STRPU, W4YPW4_STRPU, W4YSI7_STRPU, W4YSL0_STRPU, W4YWC5_STRPU, W4YYA5_STRPU, W4YZ53_STRPU, W4Z2S5_STRPU, W4Z2S6_STRPU, W4Z5H9_STRPU, W4Z5I0_STRPU, W4Z6I2_STRPU, W4ZD85_STRPU, W4ZDB4_STRPU, W4ZDB5_STRPU, W4ZFS6_STRPU -> RNA-directed RNA polymerase complex, and tRNA-specific adenosine deaminase activity
W4XBE2_STRPU, W4XFJ9_STRPU, W4XFK9_STRPU, W4XH36_STRPU, W4XH38_STRPU, W4XIZ4_STRPU, W4XJQ3_STRPU, W4XKX9_STRPU, W4XPH4_STRPU, W4XQR4_STRPU, W4XR12_STRPU, W4XSS0_STRPU, W4XUF0_STRPU, W4XXD3_STRPU, W4Y6B8_STRPU, W4Y6Z6_STRPU, W4Y7J1_STRPU, W4YB12_STRPU, W4YG49_STRPU, W4YK28_STRPU, W4YK75_STRPU, W4YWC5_STRPU, W4YYA5_STRPU, W4YZ53_STRPU, W4Z2S5_STRPU, W4Z2S6_STRPU, W4Z5H9_STRPU, W4Z5I0_STRPU, W4Z6I2_STRPU, W4ZD85_STRPU, W4ZDB4_STRPU, W4ZDB5_STRPU, W4ZFS6_STRPU -> RNA-directed RNA polymerase complex, and RISC complex assembly
W4XFJ9_STRPU, W4XFK9_STRPU, W4XH36_STRPU, W4XH38_STRPU, W4XIZ4_STRPU, W4XPH4_STRPU, W4XQR4_STRPU, W4XSS0_STRPU, W4XUF0_STRPU, W4XXD3_STRPU, W4Y7J1_STRPU, W4YB12_STRPU, W4YG49_STRPU, W4YWC5_STRPU, W4YZ53_STRPU, W4Z2S5_STRPU, W4Z5H9_STRPU, W4Z5I0_STRPU, W4Z6I2_STRPU, W4ZD85_STRPU, W4ZDB4_STRPU, W4ZDB5_STRPU, W4ZFS6_STRPU -> RNA-directed RNA polymerase complex
W4XFJ9_STRPU, W4XFK9_STRPU, W4XH36_STRPU, W4XH38_STRPU, W4XIZ4_STRPU, W4XPH4_STRPU, W4XQR4_STRPU, W4XXD3_STRPU, W4Y7J1_STRPU, W4YG49_STRPU, W4YWC5_STRPU, W4YZ53_STRPU, W4Z5I0_STRPU, W4Z6I2_STRPU, W4ZD85_STRPU, W4ZDB4_STRPU, W4ZDB5_STRPU, W4ZFS6_STRPU -> RNA-directed RNA polymerase complex
W4XFK9_STRPU, W4XH36_STRPU, W4XIZ4_STRPU, W4XPH4_STRPU, W4XQR4_STRPU, W4XXD3_STRPU, W4Y7J1_STRPU, W4YWC5_STRPU, W4YZ53_STRPU, W4Z5I0_STRPU, W4Z6I2_STRPU, W4ZD85_STRPU, W4ZDB4_STRPU -> RNA-directed RNA polymerase complex
W4XH36_STRPU, W4XIZ4_STRPU, W4XQR4_STRPU, W4XXD3_STRPU, W4Y7J1_STRPU, W4YZ53_STRPU, W4Z5I0_STRPU, W4ZDB4_STRPU -> RNA-directed RNA polymerase complex
W4XFW8_STRPU, W4XFW9_STRPU, W4XZ50_STRPU, W4YJC7_STRPU, W4YVN2_STRPU, W4Z5C9_STRPU -> Zeta DNA polymerase complex, and impB/mucB/samB family C-terminal domain
